# Vesicle trafficking > post-Golgi trafficking > vesicle tethering > RAB5-RAB7-dependent pathway > MON1-CCZ1 RAB7 nucleotide exchange factor complex

Organism: Citrus clementina
Source: MapMan bin assignment (PLAZA 5.0)

Vesicle trafficking > post-Golgi trafficking > vesicle tethering > RAB5-RAB7-dependent pathway > MON1-CCZ1 RAB7 nucleotide exchange factor complex > component MON1/SAND (1):
LOC18035621

Vesicle trafficking > post-Golgi trafficking > vesicle tethering > RAB5-RAB7-dependent pathway > MON1-CCZ1 RAB7 nucleotide exchange factor complex > component CCZ1 (1):
- LOC18052894 (vacuolar fusion protein CCZ1 homolog B)

Identifier: 22.3.4.5.5
Parent bin: Vesicle trafficking > post-Golgi trafficking > vesicle tethering > RAB5-RAB7-dependent pathway
Child terms with annotated genes: Vesicle trafficking > post-Golgi trafficking > vesicle tethering > RAB5-RAB7-dependent pathway > MON1-CCZ1 RAB7 nucleotide exchange factor complex > component MON1/SAND (1); Vesicle trafficking > post-Golgi trafficking > vesicle tethering > RAB5-RAB7-dependent pathway > MON1-CCZ1 RAB7 nucleotide exchange factor complex > component CCZ1 (1)
